Organism: Phyllostachys edulis

Inferred computationally, by protein orthology, from the curated rice pathway; names of forms and residue numbers follow that pathway's proteins.

Steps (the source gives no order):

Step 1. isopentenyladenosine-5'-monophosphate+H2O->isopentenyladenine+D-ribose-5-phosphate
Equation: isopentenyladenosine-5'-monophosphate + H2O → isopentenyladenine + R5P
Takes place in: cytosol
Enzyme or catalyst: Homologues of Putative cytochrome P450 monooxygenase CYP72A5
Where:
  isopentenyladenosine-5'-monophosphate = N(6)-(dimethylallyl)adenosine 5'-monophosphate
  isopentenyladenine = N(6)-dimethylallyladenine
  R5P = D-ribofuranose 5-phosphate(2-)
  Homologues of Putative cytochrome P450 monooxygenase CYP72A5 = any of PH01001981G0280, PH01001981G0270, PH01001059G0450, PH01000286G0010

Step 2. trans-zeatin riboside monophosphate->trans-zeatin+D-ribose-5-phosphate
Equation: trans-zeatin riboside monophosphate → trans-zeatin + R5P
Takes place in: cytosol
Enzyme or catalyst: Homologues of Putative cytochrome P450 monooxygenase CYP72A5
Where:
  trans-zeatin riboside monophosphate = 9-ribosyl-trans-zeatin 5'-monophosphate

Members (4): PH01000286G0010, PH01001059G0450, PH01001981G0270, PH01001981G0280

Pathway: Trans-zeatin biosynthesis
Plant Reactome R-PED-1119413; GO: trans-zeatin biosynthetic process (GO:0033466)

Parent pathway: Hormone signaling, transport, and metabolism; Regulation of leaf development